One subsystem of 10181 (GEMsforTrophicLevels), a genome-scale metabolic model of Heterocephalus glaber: 59 reactions and 24 genes.

1. HMR_7335, EC 2.4.99.6
   CMP-N-acetylneuraminate + l2fn2m2masn => CMP + H+ + keratan sulfate I biosynthesis, precursor 1  (Golgi apparatus)
   Genes: St3gal3 or ENSHGLG00000003124

2. HMR_7336
   keratan sulfate I biosynthesis, precursor 1 + UDP-N-acetylglucosamine => H+ + keratan sulfate I biosynthesis, precursor 2 + UDP  (Golgi apparatus)
   Genes: ENSHGLG00000001840 or ENSHGLG00000003490 or ENSHGLG00000003982 or ENSHGLG00000006742 or ENSHGLG00000007861 or B3gnt2 or B4gat1 or Qtgal or ENSHGLG00000017171 or ENSHGLG00000021305

3. HMR_7337
   keratan sulfate I biosynthesis, precursor 2 + UDP-galactose => H+ + keratan sulfate I biosynthesis, precursor 3 + UDP  (Golgi apparatus)
   Genes: B4galt2 or ENSHGLG00000006719 or B4galt3 or B4galt1

4. HMR_7338
   keratan sulfate I biosynthesis, precursor 3 + UDP-N-acetylglucosamine => H+ + keratan sulfate I biosynthesis, precursor 4 + UDP  (Golgi apparatus)
   Genes: ENSHGLG00000001840 or ENSHGLG00000003490 or ENSHGLG00000003982 or ENSHGLG00000006742 or ENSHGLG00000007861 or B3gnt2 or B4gat1 or Qtgal or ENSHGLG00000017171 or ENSHGLG00000021305

5. HMR_7339, EC 2.8.2.-
   keratan sulfate I biosynthesis, precursor 4 + PAPS => H+ + keratan sulfate I biosynthesis, precursor 5 + PAP  (Golgi apparatus)
   Genes: Chst6 or Chst4 or Chst2

6. HMR_7340
   keratan sulfate I biosynthesis, precursor 5 + UDP-galactose => H+ + keratan sulfate I biosynthesis, precursor 6 + UDP  (Golgi apparatus)
   Genes: B4galt2 or ENSHGLG00000006719 or B4galt3 or B4galt1

7. HMR_7341
   keratan sulfate I biosynthesis, precursor 6 + UDP-N-acetylglucosamine => H+ + keratan sulfate I biosynthesis, precursor 7 + UDP  (Golgi apparatus)
   Genes: ENSHGLG00000001840 or ENSHGLG00000003490 or ENSHGLG00000003982 or ENSHGLG00000006742 or ENSHGLG00000007861 or B3gnt2 or B4gat1 or Qtgal or ENSHGLG00000017171 or ENSHGLG00000021305

8. HMR_7342, EC 2.8.2.-
   keratan sulfate I biosynthesis, precursor 7 + PAPS => H+ + keratan sulfate I biosynthesis, precursor 8 + PAP  (Golgi apparatus)
   Genes: Chst6 or Chst4 or Chst2

9. HMR_7343
   keratan sulfate I biosynthesis, precursor 8 + UDP-galactose => H+ + keratan sulfate I biosynthesis, precursor 9 + UDP  (Golgi apparatus)
   Genes: B4galt2 or ENSHGLG00000006719 or B4galt3 or B4galt1

10. HMR_7344
   keratan sulfate I biosynthesis, precursor 9 + UDP-N-acetylglucosamine => H+ + keratan sulfate I biosynthesis, precursor 10 + UDP  (Golgi apparatus)
   Genes: ENSHGLG00000001840 or ENSHGLG00000003490 or ENSHGLG00000003982 or ENSHGLG00000006742 or ENSHGLG00000007861 or B3gnt2 or B4gat1 or Qtgal or ENSHGLG00000017171 or ENSHGLG00000021305

11. HMR_7345, EC 2.8.2.-
   keratan sulfate I biosynthesis, precursor 10 + PAPS => H+ + keratan sulfate I biosynthesis, precursor 11 + PAP  (Golgi apparatus)
   Genes: Chst6 or Chst4 or Chst2

12. HMR_7346
   keratan sulfate I biosynthesis, precursor 11 + UDP-galactose => H+ + keratan sulfate I biosynthesis, precursor 12 + UDP  (Golgi apparatus)
   Genes: B4galt2 or ENSHGLG00000006719 or B4galt3 or B4galt1

13. HMR_7347
   keratan sulfate I biosynthesis, precursor 12 + UDP-N-acetylglucosamine => H+ + keratan sulfate I biosynthesis, precursor 13 + UDP  (Golgi apparatus)
   Genes: ENSHGLG00000001840 or ENSHGLG00000003490 or ENSHGLG00000003982 or ENSHGLG00000006742 or ENSHGLG00000007861 or B3gnt2 or B4gat1 or Qtgal or ENSHGLG00000017171 or ENSHGLG00000021305

14. HMR_7348, EC 2.8.2.-
   keratan sulfate I biosynthesis, precursor 13 + PAPS => H+ + keratan sulfate I biosynthesis, precursor 14 + PAP  (Golgi apparatus)
   Genes: Chst6 or Chst4 or Chst2

15. HMR_7349
   keratan sulfate I biosynthesis, precursor 14 + UDP-galactose => H+ + keratan sulfate I biosynthesis, precursor 15 + UDP  (Golgi apparatus)
   Genes: B4galt2 or ENSHGLG00000006719 or B4galt3 or B4galt1

16. HMR_7350
   keratan sulfate I biosynthesis, precursor 15 + UDP-N-acetylglucosamine => H+ + keratan sulfate I biosynthesis, precursor 16 + UDP  (Golgi apparatus)
   Genes: ENSHGLG00000001840 or ENSHGLG00000003490 or ENSHGLG00000003982 or ENSHGLG00000006742 or ENSHGLG00000007861 or B3gnt2 or B4gat1 or Qtgal or ENSHGLG00000017171 or ENSHGLG00000021305

17. HMR_7351, EC 2.8.2.-
   keratan sulfate I biosynthesis, precursor 16 + PAPS => H+ + keratan sulfate I biosynthesis, precursor 17 + PAP  (Golgi apparatus)
   Genes: Chst6 or Chst4 or Chst2

18. HMR_7352
   keratan sulfate I biosynthesis, precursor 17 + UDP-galactose => H+ + keratan sulfate I biosynthesis, precursor 18 + UDP  (Golgi apparatus)
   Genes: B4galt2 or ENSHGLG00000006719 or B4galt3 or B4galt1

19. HMR_7353
   keratan sulfate I biosynthesis, precursor 18 + UDP-N-acetylglucosamine => H+ + keratan sulfate I biosynthesis, precursor 19 + UDP  (Golgi apparatus)
   Genes: ENSHGLG00000001840 or ENSHGLG00000003490 or ENSHGLG00000003982 or ENSHGLG00000006742 or ENSHGLG00000007861 or B3gnt2 or B4gat1 or Qtgal or ENSHGLG00000017171 or ENSHGLG00000021305

20. HMR_7354, EC 2.8.2.-
   keratan sulfate I biosynthesis, precursor 19 + PAPS => H+ + keratan sulfate I biosynthesis, precursor 20 + PAP  (Golgi apparatus)
   Genes: Chst6 or Chst4 or Chst2

21. HMR_7355
   keratan sulfate I biosynthesis, precursor 20 + UDP-galactose => H+ + keratan sulfate I biosynthesis, precursor 21 + UDP  (Golgi apparatus)
   Genes: B4galt2 or ENSHGLG00000006719 or B4galt3 or B4galt1

22. HMR_7356
   keratan sulfate I biosynthesis, precursor 21 + UDP-N-acetylglucosamine => H+ + keratan sulfate I biosynthesis, precursor 22 + UDP  (Golgi apparatus)
   Genes: ENSHGLG00000001840 or ENSHGLG00000003490 or ENSHGLG00000003982 or ENSHGLG00000006742 or ENSHGLG00000007861 or B3gnt2 or B4gat1 or Qtgal or ENSHGLG00000017171 or ENSHGLG00000021305

23. HMR_7357, EC 2.8.2.-
   keratan sulfate I biosynthesis, precursor 22 + PAPS => H+ + keratan sulfate I biosynthesis, precursor 23 + PAP  (Golgi apparatus)
   Genes: Chst6 or Chst4 or Chst2

24. HMR_7358
   keratan sulfate I biosynthesis, precursor 23 + UDP-galactose => H+ + keratan sulfate I biosynthesis, precursor 24 + UDP  (Golgi apparatus)
   Genes: B4galt2 or ENSHGLG00000006719 or B4galt3 or B4galt1

25. HMR_7359
   keratan sulfate I biosynthesis, precursor 24 + UDP-N-acetylglucosamine => H+ + keratan sulfate I biosynthesis, precursor 25 + UDP  (Golgi apparatus)
   Genes: ENSHGLG00000001840 or ENSHGLG00000003490 or ENSHGLG00000003982 or ENSHGLG00000006742 or ENSHGLG00000007861 or B3gnt2 or B4gat1 or Qtgal or ENSHGLG00000017171 or ENSHGLG00000021305

26. HMR_7360, EC 2.8.2.-
   keratan sulfate I biosynthesis, precursor 25 + PAPS => H+ + keratan sulfate I biosynthesis, precursor 26 + PAP  (Golgi apparatus)
   Genes: Chst6 or Chst4 or Chst2

27. HMR_7361
   keratan sulfate I biosynthesis, precursor 26 + UDP-galactose => H+ + keratan sulfate I biosynthesis, precursor 27 + UDP  (Golgi apparatus)
   Genes: B4galt2 or ENSHGLG00000006719 or B4galt3 or B4galt1

28. HMR_7362
   keratan sulfate I biosynthesis, precursor 27 + UDP-N-acetylglucosamine => H+ + keratan sulfate I biosynthesis, precursor 28 + UDP  (Golgi apparatus)
   Genes: ENSHGLG00000001840 or ENSHGLG00000003490 or ENSHGLG00000003982 or ENSHGLG00000006742 or ENSHGLG00000007861 or B3gnt2 or B4gat1 or Qtgal or ENSHGLG00000017171 or ENSHGLG00000021305

29. HMR_7363, EC 2.8.2.-
   keratan sulfate I biosynthesis, precursor 28 + PAPS => H+ + keratan sulfate I biosynthesis, precursor 29 + PAP  (Golgi apparatus)
   Genes: Chst6 or Chst4 or Chst2

30. HMR_7364
   keratan sulfate I biosynthesis, precursor 29 + UDP-galactose => H+ + keratan sulfate I biosynthesis, precursor 30 + UDP  (Golgi apparatus)
   Genes: B4galt2 or ENSHGLG00000006719 or B4galt3 or B4galt1

31. HMR_7365
   keratan sulfate I biosynthesis, precursor 30 + UDP-N-acetylglucosamine => H+ + keratan sulfate I biosynthesis, precursor 31 + UDP  (Golgi apparatus)
   Genes: ENSHGLG00000001840 or ENSHGLG00000003490 or ENSHGLG00000003982 or ENSHGLG00000006742 or ENSHGLG00000007861 or B3gnt2 or B4gat1 or Qtgal or ENSHGLG00000017171 or ENSHGLG00000021305

32. HMR_7366, EC 2.8.2.-
   keratan sulfate I biosynthesis, precursor 31 + PAPS => H+ + keratan sulfate I biosynthesis, precursor 32 + PAP  (Golgi apparatus)
   Genes: Chst6 or Chst4 or Chst2

33. HMR_7367
   keratan sulfate I biosynthesis, precursor 32 + UDP-galactose => H+ + keratan sulfate I biosynthesis, precursor 33 + UDP  (Golgi apparatus)
   Genes: B4galt2 or ENSHGLG00000006719 or B4galt3 or B4galt1

34. HMR_7368
   keratan sulfate I biosynthesis, precursor 33 + UDP-N-acetylglucosamine => H+ + keratan sulfate I biosynthesis, precursor 34 + UDP  (Golgi apparatus)
   Genes: ENSHGLG00000001840 or ENSHGLG00000003490 or ENSHGLG00000003982 or ENSHGLG00000006742 or ENSHGLG00000007861 or B3gnt2 or B4gat1 or Qtgal or ENSHGLG00000017171 or ENSHGLG00000021305

35. HMR_7369, EC 2.8.2.-
   keratan sulfate I biosynthesis, precursor 34 + PAPS => H+ + keratan sulfate I biosynthesis, precursor 35 + PAP  (Golgi apparatus)
   Genes: Chst6 or Chst4 or Chst2

36. HMR_7370
   keratan sulfate I biosynthesis, precursor 35 + UDP-galactose => H+ + keratan sulfate I biosynthesis, precursor 36 + UDP  (Golgi apparatus)
   Genes: B4galt2 or ENSHGLG00000006719 or B4galt3 or B4galt1

37. HMR_7371, EC 2.8.2.17, 2.8.2.21
   keratan sulfate I biosynthesis, precursor 36 + PAPS => H+ + keratan sulfate I + PAP  (Golgi apparatus)
   Genes: Chst7 or Chst3 or Chst1

38. HMR_7442, EC 2.4.99.4
   CMP-N-acetylneuraminate + core 2 => CMP + H+ + keratan sulfate II biosynthesis, precursor 1  (Golgi apparatus)
   Genes: ENSHGLG00000003124 or St3gal2 or St3gal1

39. HMR_7443
   keratan sulfate II biosynthesis, precursor 1 + UDP-galactose => H+ + keratan sulfate II biosynthesis, precursor 2 + UDP  (Golgi apparatus)
   Genes: B4galt2 or ENSHGLG00000006719 or B4galt3 or B4galt1

40. HMR_7444
   keratan sulfate II biosynthesis, precursor 2 + UDP-N-acetylglucosamine => H+ + keratan sulfate II biosynthesis, precursor 3 + UDP  (Golgi apparatus)
   Genes: ENSHGLG00000001840 or ENSHGLG00000003490 or ENSHGLG00000003982 or ENSHGLG00000006742 or ENSHGLG00000007861 or B3gnt2 or B4gat1 or Qtgal or ENSHGLG00000017171 or ENSHGLG00000021305

41. HMR_7445
   keratan sulfate II biosynthesis, precursor 3 + UDP-galactose => H+ + keratan sulfate II biosynthesis, precursor 4 + UDP  (Golgi apparatus)
   Genes: B4galt2 or ENSHGLG00000006719 or B4galt3 or B4galt1

42. HMR_7446
   keratan sulfate II biosynthesis, precursor 4 + UDP-N-acetylglucosamine => H+ + keratan sulfate II biosynthesis, precursor 5 + UDP  (Golgi apparatus)
   Genes: ENSHGLG00000001840 or ENSHGLG00000003490 or ENSHGLG00000003982 or ENSHGLG00000006742 or ENSHGLG00000007861 or B3gnt2 or B4gat1 or Qtgal or ENSHGLG00000017171 or ENSHGLG00000021305

43. HMR_7447, EC 2.8.2.-
   keratan sulfate II biosynthesis, precursor 5 + PAPS => H+ + keratan sulfate II biosynthesis, precursor 6 + PAP  (Golgi apparatus)
   Genes: Chst6 or Chst4 or Chst2

44. HMR_7448
   keratan sulfate II biosynthesis, precursor 6 + UDP-galactose => H+ + keratan sulfate II biosynthesis, precursor 7 + UDP  (Golgi apparatus)
   Genes: B4galt2 or ENSHGLG00000006719 or B4galt3 or B4galt1

45. HMR_7449
   keratan sulfate II biosynthesis, precursor 7 + UDP-N-acetylglucosamine => H+ + keratan sulfate II biosynthesis, precursor 8 + UDP  (Golgi apparatus)
   Genes: ENSHGLG00000001840 or ENSHGLG00000003490 or ENSHGLG00000003982 or ENSHGLG00000006742 or ENSHGLG00000007861 or B3gnt2 or B4gat1 or Qtgal or ENSHGLG00000017171 or ENSHGLG00000021305

46. HMR_7450, EC 2.8.2.-
   keratan sulfate II biosynthesis, precursor 8 + PAPS => H+ + keratan sulfate II biosynthesis, precursor 9 + PAP  (Golgi apparatus)
   Genes: Chst6 or Chst4 or Chst2

47. HMR_7451
   keratan sulfate II biosynthesis, precursor 9 + UDP-galactose => H+ + keratan sulfate II biosynthesis, precursor 10 + UDP  (Golgi apparatus)
   Genes: B4galt2 or ENSHGLG00000006719 or B4galt3 or B4galt1

48. HMR_7452, EC 2.8.2.17, 2.8.2.21
   keratan sulfate II biosynthesis, precursor 10 + PAPS => H+ + keratan sulfate II (core 2-linked) + PAP  (Golgi apparatus)
   Genes: Chst7 or Chst3 or Chst1

49. HMR_7471
   core 4 + 2 UDP-galactose => 2 H+ + keratan sulfate II (core 4-linked), biosynthesis, precursor 1 + 2 UDP  (Golgi apparatus)
   Genes: B4galt2 or ENSHGLG00000006719 or B4galt3 or B4galt1

50. HMR_7472, EC 2.4.99.4
   CMP-N-acetylneuraminate + keratan sulfate II (core 4-linked), biosynthesis, precursor 1 => CMP + H+ + keratan sulfate II (core 4-linked), biosynthesis, precursor 2  (Golgi apparatus)
   Genes: ENSHGLG00000003124 or St3gal2 or St3gal1

51. HMR_7473
   keratan sulfate II (core 4-linked), biosynthesis, precursor 2 + UDP-N-acetylglucosamine => H+ + keratan sulfate II (core 4-linked), biosynthesis, precursor 3 + UDP  (Golgi apparatus)
   Genes: ENSHGLG00000001840 or ENSHGLG00000003490 or ENSHGLG00000003982 or ENSHGLG00000006742 or ENSHGLG00000007861 or B3gnt2 or B4gat1 or Qtgal or ENSHGLG00000017171 or ENSHGLG00000021305

52. HMR_7474
   keratan sulfate II (core 4-linked), biosynthesis, precursor 3 + UDP-galactose => H+ + keratan sulfate II (core 4-linked), biosynthesis, precursor 4 + UDP  (Golgi apparatus)
   Genes: B4galt2 or ENSHGLG00000006719 or B4galt3 or B4galt1

53. HMR_7475
   keratan sulfate II (core 4-linked), biosynthesis, precursor 4 + UDP-N-acetylglucosamine => H+ + keratan sulfate II (core 4-linked), biosynthesis, precursor 5 + UDP  (Golgi apparatus)
   Genes: ENSHGLG00000001840 or ENSHGLG00000003490 or ENSHGLG00000003982 or ENSHGLG00000006742 or ENSHGLG00000007861 or B3gnt2 or B4gat1 or Qtgal or ENSHGLG00000017171 or ENSHGLG00000021305

54. HMR_7476, EC 2.8.2.-
   keratan sulfate II (core 4-linked), biosynthesis, precursor 5 + PAPS => H+ + keratan sulfate II (core 4-linked), biosynthesis, precursor 6 + PAP  (Golgi apparatus)
   Genes: Chst6 or Chst4 or Chst2

55. HMR_7477
   keratan sulfate II (core 4-linked), biosynthesis, precursor 6 + UDP-galactose => H+ + keratan sulfate II (core 4-linked), biosynthesis, precursor 7 + UDP  (Golgi apparatus)
   Genes: B4galt2 or ENSHGLG00000006719 or B4galt3 or B4galt1

56. HMR_7478
   keratan sulfate II (core 4-linked), biosynthesis, precursor 7 + UDP-N-acetylglucosamine => H+ + keratan sulfate II (core 4-linked), biosynthesis, precursor 8 + UDP  (Golgi apparatus)
   Genes: ENSHGLG00000001840 or ENSHGLG00000003490 or ENSHGLG00000003982 or ENSHGLG00000006742 or ENSHGLG00000007861 or B3gnt2 or B4gat1 or Qtgal or ENSHGLG00000017171 or ENSHGLG00000021305

57. HMR_7479, EC 2.8.2.-
   keratan sulfate II (core 4-linked), biosynthesis, precursor 8 + PAPS => H+ + keratan sulfate II (core 4-linked), biosynthesis, precursor 9 + PAP  (Golgi apparatus)
   Genes: Chst6 or Chst4 or Chst2

58. HMR_7480
   keratan sulfate II (core 4-linked), biosynthesis, precursor 9 + UDP-galactose => H+ + keratan sulfate II (core 4-linked), biosynthesis, precursor 10 + UDP  (Golgi apparatus)
   Genes: B4galt2 or ENSHGLG00000006719 or B4galt3 or B4galt1

59. HMR_7481, EC 2.8.2.17, 2.8.2.21
   keratan sulfate II (core 4-linked), biosynthesis, precursor 10 + PAPS => H+ + keratan sulfate II (core 4-linked) + PAP  (Golgi apparatus)
   Genes: Chst7 or Chst3 or Chst1

Subsystem: Keratan sulfate biosynthesis